Flp/Tad pili in Paludicola MB14-C6

Genome GCF_030908625.1 (Clostridia); 4 of 12 orthologous groups present.

- CpaB, Flp/Tad pilus assembly protein CpaB/RcpC (COG3745): RBG61_RS06525 (WP_307946941.1, 233 aa), RBG61_RS11970 (WP_307943827.1, 264 aa), RBG61_RS12880 (WP_307944172.1, 239 aa)
- CpaF, Flp/Tad pilus assembly ATPase CpaF/TadA (COG4962): RBG61_RS11960 (WP_307943821.1, 472 aa), RBG61_RS12890 (WP_307947273.1, 310 aa)
- TadB, Flp/Tad pilus assembly platform protein TadB (COG4965): RBG61_RS06550 (WP_307946950.1, 302 aa), RBG61_RS11955 (WP_307943819.1, 282 aa), RBG61_RS12905 (WP_307944182.1, 306 aa)
- TadD, Flp/Tad pilus assembly pilotin TadD, contains TPR repeats (COG5010): RBG61_RS05110 (WP_307946369.1, 116 aa)
Not found in this genome: CpaA (COG4960), CpaC (COG4964), CpaE (COG4963), Flp (COG3847), RcpB (COG6008), TadC (COG2064), TadE (COG4961), TadF (COG6007)
